L-arabinose degradation via L-ribulose in Cellulomonas gelida

Class: Carbohydrate degradation. Proteins placed by automatic annotation (unreviewed entries).

Sub-pathway: D-xylulose 5-phosphate from L-arabinose (bacterial route)
Step 1 of 3: L-arabinose isomerase (EC 5.3.1.4). Genes: araA (CGE01nite_09570, A0A4Y3KJ95)
  beta-L-arabinopyranose = L-ribulose [RHEA:14821]
